A KEGG organism pathway
Organism: Proteiniclasticum sp. QWL-01 (Prokaryotes > Bacteria > Clostridia > Proteiniclasticum)
The steps and any description are KEGG's general ones. This genome's genes are matched to them by orthology.
Only part of this genome's gene assignments is listed here.

[Reaction sequence 1 (genes listed for only part of it)]
Step 1: Tetrahydrofolate <=> 5,10-Methylenetetrahydrofolate. 5,10-Methylenetetrahydrofolate + Glycine + H2O <=> Tetrahydrofolate + L-Serine (R00945, EC 2.1.2.1). Catalysed by glycine hydroxymethyltransferase: glyA (P6M73_07740).
Step 2: 5,10-Methylenetetrahydrofolate <=> 5,10-Methenyltetrahydrofolate. Reaction R01220.
Step 3: 5,10-Methenyltetrahydrofolate <=> 10-Formyltetrahydrofolate. Reaction R01655.
Step 4: 10-Formyltetrahydrofolate <=> Tetrahydrofolate. Tetrahydrofolate + Formate + ATP <=> ADP + Orthophosphate + 10-Formyltetrahydrofolate (R00943, EC 6.3.4.3). Catalysed by formate--tetrahydrofolate ligase: P6M73_14165.

[Further reactions]
L-Methionine => S-Adenosyl-L-methionine. Orthophosphate + Diphosphate + S-Adenosyl-L-methionine <=> ATP + L-Methionine + H2O (R00177, EC 2.5.1.6). Catalysed by S-adenosylmethionine synthetase: metK (P6M73_04715), metK (P6M73_06480).
Tetrahydrofolate <=> 5,10-Methylenetetrahydrofolate. [Protein]-S8-aminomethyldihydrolipoyllysine + Tetrahydrofolate <=> Dihydrolipoylprotein + 5,10-Methylenetetrahydrofolate + Ammonia (R04125, EC 2.1.2.10). Catalysed by glycine cleavage system T protein (aminomethyltransferase): gcvT (P6M73_11665).
5,10-Methenyltetrahydrofolate => Folinic acid. Folinic acid <=> 5,10-Methenyltetrahydrofolate + H2O (R02300, EC 2.1.2.10). Catalysed by glycine cleavage system T protein (aminomethyltransferase): gcvT.
Folinic acid => 5,10-Methenyltetrahydrofolate. ATP + Folinic acid + H+ <=> ADP + Orthophosphate + 5,10-Methenyltetrahydrofolate (R02301, EC 6.3.3.2). Catalysed by glutamate formiminotransferase / 5-formyltetrahydrofolate cyclo-ligase: ftcD (P6M73_12275).
5-Formiminotetrahydrofolate <=> Tetrahydrofolate. 5-Formiminotetrahydrofolate + L-Glutamate <=> Tetrahydrofolate + N-Formimino-L-glutamate (R02287, EC 2.1.2.5). Catalysed by glutamate formiminotransferase / 5-formyltetrahydrofolate cyclo-ligase: ftcD.
5,10-Methenyltetrahydrofolate => Tetrahydrofolate. 5'-Phosphoribosylglycinamide + 5,10-Methenyltetrahydrofolate + H2O <=> 5'-Phosphoribosyl-N-formylglycinamide + Tetrahydrofolate (R04326, EC 2.1.2.2). Catalysed by phosphoribosylglycinamide formyltransferase 1: P6M73_09580.
Folinic acid => Tetrahydrofolate. Folinic acid + L-Glutamate <=> Tetrahydrofolate + N-Formyl-L-glutamate (R03189, EC 2.1.2.5). Catalysed by glutamate formiminotransferase / 5-formyltetrahydrofolate cyclo-ligase: ftcD.
10-Formyltetrahydrofolate <=> Tetrahydrofolate. 10-Formyltetrahydrofolate + 5'-Phosphoribosylglycinamide <=> Tetrahydrofolate + 5'-Phosphoribosyl-N-formylglycinamide (R04325, EC 2.1.2.2). Catalysed by phosphoribosylglycinamide formyltransferase 1: P6M73_09580.
10-Formyltetrahydrofolate <=> Tetrahydrofolate. 10-Formyltetrahydrofolate + 1-(5'-Phosphoribosyl)-5-amino-4-imidazolecarboxamide <=> Tetrahydrofolate + 1-(5'-Phosphoribosyl)-5-formamido-4-imidazolecarboxamide (R04560, EC 2.1.2.3). Catalysed by phosphoribosylaminoimidazolecarboxamide formyltransferase / IMP cyclohydrolase: purH (P6M73_09575).

[Other genes on the map]
gcvPA (P6M73_11655): glycine cleavage system P protein (glycine dehydrogenase) subunit 1 [K00282; EC 1.4.4.2]
gcvPB (P6M73_11650): glycine cleavage system P protein (glycine dehydrogenase) subunit 2 [K00283; EC 1.4.4.2]
lpdA (P6M73_11645): dihydrolipoyl dehydrogenase [K00382; EC 1.8.1.4]
gcvH (P6M73_11660): glycine cleavage system H protein [K02437]

This pathway is One carbon pool by folate - Proteiniclasticum sp. QWL-01.
KEGG pathway proq00670
Class: Metabolism > Metabolism of cofactors and vitamins

[Modules complete in this genome]
Glycine cleavage system (M00621)
